A KEGG organism pathway
Organism: Bifidobacterium indicum (Prokaryotes > Bacteria > Actinomycetota > Bifidobacterium)
Projected from a reference pathway through KEGG orthologs, so not all of it need apply to this organism.

Reactions
O-Phospho-4-hydroxy-L-threonine => 4-Hydroxy-L-threonine. O-Phospho-4-hydroxy-L-threonine + H2O <=> 4-Hydroxy-L-threonine + Orthophosphate (R05086, EC 4.2.3.1). Catalysed by threonine synthase: BINDI_0526.
Pyridoxal => Pyridoxal phosphate. ATP + Pyridoxal <=> ADP + Pyridoxal phosphate (R00174, EC 2.7.1.35). Catalysed by pyridoxine kinase: BINDI_0779.
Pyridoxine => Pyridoxine phosphate. ATP + Pyridoxine <=> ADP + Pyridoxine phosphate (R01909, EC 2.7.1.35). Catalysed by pyridoxine kinase: BINDI_0779.
Pyridoxamine => Pyridoxamine phosphate. ATP + Pyridoxamine <=> ADP + Pyridoxamine phosphate (R02493, EC 2.7.1.35). Catalysed by pyridoxine kinase: BINDI_0779.

Compounds on the reference map, across all species
Pyridoxal phosphate; L-Glutamine; D-Ribose 5-phosphate; D-Glyceraldehyde 3-phosphate; Succinate semialdehyde; Pyridoxal; Glycolaldehyde; D-Erythrose 4-phosphate; Pyridoxine; Pyridoxamine; Pyridoxine phosphate; Pyridoxamine phosphate; 4-Pyridoxate; 4-Pyridoxolactone; 2-(Acetamidomethylene)succinate; 3-Hydroxy-2-methylpyridine-5-carboxylate; 4-Phospho-D-erythronate; 2-(Hydroxymethyl)-4-oxobutanoate; 3-Hydroxy-2-methylpyridine-4,5-dicarboxylate; 2-(Hydroxymethyl)-3-(acetamidomethylene)succinate; 3-Hydroxy-4-hydroxymethyl-2-methylpyridine-5-carboxylate; 2-Methyl-3-hydroxy-5-formylpyridine-4-carboxylate; Isopyridoxal; 5-Pyridoxolactone; 2-Oxo-3-hydroxy-4-phosphobutanoate; O-Phospho-4-hydroxy-L-threonine; 4-Hydroxy-L-threonine; 2-Amino-3-oxo-4-phosphonooxybutyrate; 3-Amino-2-oxopropyl phosphate

Name of this pathway: Vitamin B6 metabolism - Bifidobacterium indicum
KEGG pathway bii00750
Class: Metabolism > Metabolism of cofactors and vitamins

Related pathways
Glycolysis / Gluconeogenesis; Pentose phosphate pathway; Glyoxylate and dicarboxylate metabolism; Butanoate metabolism; Thiamine metabolism
